One subsystem of KBase model GCF_001185205.1, a genome-scale metabolic model of Devosia sp. H5989: 11 reactions and 11 genes.
The model file names no subsystems; reactions are grouped by the subsystem or pathway that their identifiers have in BiGG, VMH, KEGG or MetaCyc, so a group may be only a fragment of its pathway.

- ATP + Propionyl-CoA + H2CO3 → ADP + Phosphate + H+ + D-methylmalonyl-CoA in the cytosol. Propanoyl-CoA:carbon-dioxide ligase (ADP-forming) (EC 6.4.1.3), encoded by XM25_RS12465 or XM25_RS12475.
- L-methylmalonyl-CoA ⇌ D-methylmalonyl-CoA in the cytosol. Methylmalonyl-CoA epimerase (EC 5.1.99.1), encoded by XM25_RS12455.
- NAD + 2-methyl-3-hydroxy-butyryl-CoA ⇌ NADH + H+ + 2-Methylacetoacetyl-CoA in the cytosol. (2S,3S)-3-hydroxy-2-methylbutanoyl-CoA:NAD+ oxidoreductase (EC 1.1.1.178, 1.1.1.35), encoded by XM25_RS14530.
- Acetyl-CoA + Propionyl-CoA ⇌ CoA + 2-Methylacetoacetyl-CoA in the cytosol. acetyl-CoA:propanoyl-CoA 2-C-acetyltransferase (EC 2.3.1.16, 2.3.1.9), encoded by XM25_RS14525 and XM25_RS08360.
- 2-Oxoglutarate + L-Isoleucine ⇌ L-Glutamate + 3MOP in the cytosol. L-Isoleucine:2-oxoglutarate aminotransferase (EC 2.6.1.42), encoded by XM25_RS12215.
- 2-Oxoglutarate + L-Valine ⇌ L-Glutamate + 3-Methyl-2-oxobutanoate in the cytosol. L-Valine:2-oxoglutarate aminotransferase (EC 2.6.1.42, 2.6.1.6), encoded by XM25_RS12215.
- 2-Oxoglutarate + L-Leucine ⇌ L-Glutamate + 4MOP in the cytosol. L-Leucine:2-oxoglutarate aminotransferase (EC 2.6.1.42, 2.6.1.6, 2.6.1.67), encoded by XM25_RS12215.
- H2O + Methacrylyl-CoA ⇌ (S)-3-Hydroxyisobutyryl-CoA in the cytosol. (S)-3-Hydroxyisobutyryl-CoA hydro-lyase (EC 4.2.1.17), encoded by XM25_RS16565 or (XM25_RS14530 and XM25_RS21080).
- 2-methyl-3-hydroxy-butyryl-CoA ⇌ H2O + Tiglyl-CoA in the cytosol. (2S,3S)-3-Hydroxy-2-methylbutanoyl-CoA hydro-liase (EC 4.2.1.17), encoded by XM25_RS14530 and XM25_RS21080.
- L-Alanine + 3-Oxo-2-methylpropanoate ⇌ Pyruvate + L-3-Amino-isobutyrate in the cytosol. L-Alanine:3-oxopropanoate aminotransferase (EC 2.6.1.18), encoded by XM25_RS17975.
- L-methylmalonyl-CoA ⇌ Succinyl-CoA in the cytosol. (R)-Methylmalonyl-CoA CoA-carbonylmutase (EC 5.4.99.2), encoded by XM25_RS12460.

Genes: XM25_RS12465, XM25_RS12475, XM25_RS14530, XM25_RS12215, XM25_RS16565, XM25_RS21080, XM25_RS12455, XM25_RS17975, XM25_RS12460, XM25_RS14525, XM25_RS08360

Subsystem: Valine, leucine and isoleucine degradation